Pathway: Glyoxylate and dicarboxylate metabolism - Parvimonas micra
KEGG pathway pmic00630
Organism: Parvimonas micra (Prokaryotes > Bacteria > other Bacillota > Parvimonas)
Derived from the reference map by orthology, which does not show that the pathway is active here.
Class: Metabolism > Carbohydrate metabolism

## Reactions
  Glycine => L-Serine. 5,10-Methylenetetrahydrofolate + Glycine + H2O <=> Tetrahydrofolate + L-Serine (R00945, EC 2.1.2.1). Catalysed by glycine hydroxymethyltransferase: NW74_03360.
  Glycine => Ammonia. Glycine + Tetrahydrofolate + NAD+ <=> 5,10-Methylenetetrahydrofolate + Ammonia + CO2 + NADH + H+ (R01221, EC 1.4.1.27). Catalysed by glycine cleavage system P protein (glycine dehydrogenase) subunit 1: NW74_07110; glycine cleavage system P protein (glycine dehydrogenase) subunit 2: NW74_07115; dihydrolipoyl dehydrogenase: NW74_01935, NW74_05165; glycine cleavage system T protein (aminomethyltransferase): NW74_07105; glycine cleavage system H protein: NW74_02200.
  L-Glutamate => L-Glutamine. ATP + L-Glutamate + Ammonia <=> ADP + Orthophosphate + L-Glutamine (R00253, EC 6.3.1.2). Catalysed by glutamine synthetase: NW74_04655.

## Modules complete in this genome
  Glycine cleavage system (M00621)
